Organism: Teredinibacter turnerae T7901. Proteins placed by automatic annotation (unreviewed entries).

Sub-pathway: 7,8-diaminononanoate from 8-amino-7-oxononanoate (SAM route)
Step 1 of 1: adenosylmethionine--8-amino-7-oxononanoate transaminase (EC 2.6.1.62). Genes: bioA (TERTU_1207, C5BRQ4)
  (8S)-8-amino-7-oxononanoate + S-adenosyl-L-methionine = S-adenosyl-4-methylsulfanyl-2-oxobutanoate + (7R,8S)-7,8-diammoniononanoate [RHEA:16861]

Sub-pathway: biotin from 7,8-diaminononanoate
Step 1 of 2: dethiobiotin synthase (EC 6.3.3.3). Genes: bioD (TERTU_0493, C5BMZ9)
  (7R,8S)-7,8-diammoniononanoate + CO2 + ATP = (4R,5S)-dethiobiotin + ADP + phosphate + 3 H(+) [RHEA:15805]
Step 2 of 2: biotin synthase (EC 2.8.1.6). Genes: bioB (TERTU_0490, C5BMZ6)
  (4R,5S)-dethiobiotin + (sulfur carrier)-SH + 2 reduced [2Fe-2S]-[ferredoxin] + 2 S-adenosyl-L-methionine = (sulfur carrier)-H + biotin + 2 5'-deoxyadenosine + 2 L-methionine + 2 oxidized [2Fe-2S]-[ferredoxin] [RHEA:22060]

Not placed at a step:
Member: 8-amino-7-oxononanoate synthase (EC 2.3.1.47). Genes: bioF (TERTU_0491, C5BMZ7)
  6-carboxyhexanoyl-[ACP] + L-alanine + H(+) = (8S)-8-amino-7-oxononanoate + holo-[ACP] + CO2 [RHEA:42288]

Pathway: biotin biosynthesis (cofactor biosynthesis) in Teredinibacter turnerae T7901.
